One subsystem of AGORA2 Paenibacillus daejeonensis DSM 15491, a genome-scale metabolic model of Paenibacillus daejeonensis DSM 15491, version 2.01: 15 reactions and 16 genes.
Reactions are grouped by the subsystem they have in other AGORA2 strains.

- ATP + Cobinamide + proton ⇌ Adenosyl cobinamide + triphosphate(5-) in the cytoplasm. Cobinamide adenyltransferase (EC 2.5.1.17), encoded by g.29647.CDS.3958. MetaNetX MNXR81868.
- Adenosyl cobinamide + ATP → Adenosyl cobinamide phosphate + ADP + proton in the cytoplasm. Adenosyl cobinamide kinase (EC 2.7.1.156), encoded by g.29647.CDS.5052 or g.29647.CDS.4988 or g.29647.CDS.4077. MetaNetX MNXR81559.
- Adenosyl cobinamide phosphate + GTP + proton → Adenosine-GDP-cobinamide + Diphosphate in the cytoplasm. Adenosyl cobinamide phosphate guanyltransferase (EC 2.7.1.156), encoded by 1122917.3.5466_35.peg. MetaNetX MNXR356.
- Adenosine-GDP-cobinamide + N1-(alpha-D-ribosyl)-5,6-dimethylbenzimidazole → Adenosylcobalamin + GMP + proton in the cytoplasm. Adenosylcobalamin 5-phosphate synthase (EC 3.1.3.73), encoded by 1122917.3.5464_38.peg. MetaNetX MNXR81563.
- Adenosyl cobinamide + GTP → Adenosyl cobinamide phosphate + GDP + proton in the cytoplasm. Adenosyl cobinamide kinase (GTP) (EC 2.7.1.156), encoded by g.29647.CDS.5052 or g.29647.CDS.4077 or g.29647.CDS.4988. MetaNetX MNXR85460.
- 2 Cob(II)yrinate a,c diamide + Nicotinamide adenine dinucleotide - reduced → 2 Cob(I)yrinate a,c diamide + proton + Nicotinamide adenine dinucleotide in the cytoplasm. cob(II)yrinic acid a,c-diamide reductase (EC 1.16.8.1), encoded by 1122917.3.peg.3541. MetaNetX MNXR71302.
- ATP + Cob(I)yrinate a,c diamide + proton → Adenosyl cobyrinate diamide + triphosphate(5-) in the cytoplasm. cob(I)yrinic acid a,c-diamide adenosyltransferase (EC 2.5.1.17), encoded by 1122917.3.3541_31.peg. MetaNetX MNXR82082.
- Adenosyl cobyrinate diamide + 4 ATP + 4 L-glutamine + 4 Water → adenosyl-cobyric acid + 4 ADP + 4 L-glutamate + 4 proton + 4 hydrogenphosphate in the cytoplasm. adenosylcobyric acid synthase (glutamine-hydrolysing) (EC 6.3.5.10), encoded by 1122917.3.5462.peg. MetaNetX MNXR81554.
- adenosyl-cobyric acid + D-1-Aminopropan-2-ol O-phosphate + ATP → Adenosyl cobinamide phosphate + ADP + proton + hydrogenphosphate in the cytoplasm. adenosylcobinamide-phosphate synthase (EC 6.3.1.10), encoded by 1122917.3.5465_33.peg. MetaNetX MNXR469.
- N1-(5-Phospho-alpha-D-ribosyl)-5,6-dimethylbenzimidazole + Water → hydrogenphosphate + N1-(alpha-D-ribosyl)-5,6-dimethylbenzimidazole in the cytoplasm. alpha-ribazole 5-phosphate phosphatase (EC 3.1.3.-), no gene assigned. MetaNetX MNXR4671.
- proton + L-Threonine O-3-phosphate → D-1-Aminopropan-2-ol O-phosphate + Carbon dioxide in the cytoplasm. threonine-phosphate decarboxylase (EC 4.1.1.81), encoded by 1122917.3.5463.peg. MetaNetX MNXR5061.
- S-Adenosyl-L-methionine + Uroporphyrinogen III ⇌ S-Adenosyl-L-homocysteine + proton + Precorrin 1 in the cytoplasm. S adenosyl L methionine uroporphyrinogen III C methyltransferase, encoded by g.29647.CDS.6300 or g.29647.CDS.1055. MetaNetX MNXR5475.
- S-Adenosyl-L-methionine + Precorrin 1 ⇌ S-Adenosyl-L-homocysteine + dihydrosirohydrochlorin in the cytoplasm. S adenosyl L methionine precorrin 1 C methyltransferase, encoded by g.29647.CDS.1055 or g.29647.CDS.6300. MetaNetX MNXR6043.
- dihydrosirohydrochlorin + Nicotinamide adenine dinucleotide → proton + Nicotinamide adenine dinucleotide - reduced + sirohydrochlorin in the cytoplasm. sirohydrochlorin dehydrogenase (NAD) (EC 1.3.1.76, 2.1.1.107), encoded by 1122917.3.1734_2.peg or 1122917.3.6161_2.peg or 1122917.3.6163_1.peg. MetaNetX MNXR69898.
- Fe2+ + sirohydrochlorin → 3 proton + Siroheme in the cytoplasm. sirohydrochlorin ferrochelatase (EC 2.1.1.107, 1.3.1.76, 4.99.1.4), no gene assigned. MetaNetX MNXR69900.

Subsystem: Vitamin B12 metabolism